# External stimuli response > gravity

Organism: Lotus japonicus
Source: MapMan bin assignment (MapMan store resource 543)

External stimuli response > gravity > sensing and signalling (16):
- lotjagi1g1v0414100
- lotjagi1g1v0461700
- lotjagi1g1v0531400
- lotjagi1g1v0627100
- lotjagi2g1v0134600
- lotjagi2g1v0314200
- lotjagi2g1v0331700
- lotjagi3g1v0031100
- lotjagi3g1v0412400
- lotjagi4g1v0094600
- lotjagi4g1v0323200
- lotjagi5g1v0072000
- lotjagi5g1v0293400
- lotjagi5g1v0337700
- lotjagi5g1v0365900
- lotjagi6g1v0223400

Identifier: 26.3
Parent bin: External stimuli response
Child terms with annotated genes: External stimuli response > gravity > sensing and signalling (16)
